Organism: Leersia perrieri
Source: PlantRegMap
Method: promoter motif matches that lie in conserved elements or pass the FunTFBS conservation filter

Targets with a functional binding site (FunTFBS) (13):
LPERR03G07440, LPERR03G27800, LPERR04G01930, LPERR04G19450, LPERR05G05350, LPERR05G12490, LPERR05G16120, LPERR06G03020, LPERR08G07470, LPERR08G10730, LPERR10G02450, LPERR11G05020, LPERR11G14550

Targets with a motif in a conserved element (146):
LPERR07G22900, LPERR03G30930, LPERR02G25550, LPERR06G20610, LPERR04G00820, LPERR01G05840, LPERR09G04140, GATA, LPERR07G00220, LPERR01G32310, LPERR04G23590, LPERR03G30090, LPERR11G09230, LPERR05G22520, LPERR07G22520, LPERR03G09960, LPERR03G16230, LPERR10G01780, LPERR03G28050, LPERR01G02870, LPERR07G21830, NBP35, LPERR05G20600, EPlLPEG00000001002, EPlLPEG00000001585,
LPERR03G08750, LPERR02G25240, LPERR08G16310, LPERR04G16450, LPERR01G32390, LPERR03G16920, LPERR12G02930, LPERR05G14330, LPERR04G22550, LPERR12G03570, LPERR04G17700, LPERR04G07330, LPERR01G28870, LPERR07G23630, LPERR08G08640, LPERR02G14500, LPERR01G32550, LPERR11G02600, LPERR12G14020, LPERR05G17260, LPERR01G31120, LPERR02G25540, LPERR01G29640, LPERR04G16830, LPERR03G00250,
LPERR02G26430, LPERR10G11430, LPERR04G25140, LPERR04G16680, LPERR11G18410, LPERR04G16000, LPERR05G05640, LPERR02G06080, LPERR03G06450, LPERR08G19570, LPERR02G12790, LPERR10G07860, LPERR01G14920, LPERR07G16080, LPERR01G31530, LPERR01G02350, LPERR05G23170, EPlLPEG00000001579, LPERR02G03320, LPERR01G33330, LPERR09G08920, LPERR09G07920, LPERR08G07020, LPERR06G01650, LPERR04G21760,
LPERR03G06650, LPERR03G29570, LPERR06G18680, LPERR08G16640, LPERR01G27380, LPERR07G20160, LPERR02G26730, LPERR01G35210, LPERR04G00780, LPERR10G10670, LPERR05G16640, LPERR01G29650, LPERR06G05040, LPERR05G14060, LPERR04G00080, LPERR05G05450, LPERR04G12310, LPERR11G09930, LPERR03G06690, LPERR04G20660, LPERR11G16600, LPERR03G19750, LPERR07G04380, LPERR08G04150, LPERR01G04260,
LPERR03G12950, LPERR04G22560, LPERR09G09530, LPERR11G19150, LPERR08G19260, LPERR06G12980, LPERR04G14150, LPERR11G18440, LPERR05G04660, LPERR05G12560, LPERR08G01920, LPERR03G15840, LPERR05G11850, LPERR01G24430, LPERR01G22610, LPERR02G08160, LPERR01G21910, LPERR01G08030, LPERR08G08060, LPERR02G27480, LPERR01G23580, LPERR02G04520, LPERR03G08930, LPERR03G11230, LPERR09G00290,
LPERR02G16330, LPERR05G21210, LPERR01G04590, LPERR03G26230, LPERR03G06660, LPERR03G26250, LPERR01G32020, LPERR06G09260, LPERR02G31610, LPERR02G16030, LPERR01G13350, LPERR12G02740, LPERR03G05010, LPERR01G28100, LPERR06G04860, LPERR11G10860, LPERR03G32710, LPERR03G32040, LPERR09G06420, LPERR01G12650, LPERR05G01670

Regulon: LPERR03G30390 targets
